Organism: Grimontia sedimenti. Proteins placed by automatic annotation (unreviewed entries).

Sub-pathway: acetoacetate and fumarate from L-phenylalanine
Step 1 of 6: phenylalanine 4-monooxygenase (EC 1.14.16.1). Genes: G5S52_02510 (A0A6M1R2W0)
  (6R)-L-erythro-5,6,7,8-tetrahydrobiopterin + L-phenylalanine + O2 = (4aS,6R)-4a-hydroxy-L-erythro-5,6,7,8-tetrahydrobiopterin + L-tyrosine [RHEA:20273]

Pathway: L-phenylalanine degradation (amino-acid degradation) in Grimontia sedimenti.
